A KEGG organism pathway
Organism: Thioclava nitratireducens (Prokaryotes > Bacteria > Alphaproteobacteria > Thioclava)
Genes are placed on KEGG's reference pathway by orthology. The organism may not use every step.

Reactions:
- L-Tyrosine <=> 3-(4-Hydroxyphenyl)pyruvate. L-Tyrosine + 2-Oxoglutarate <=> 3-(4-Hydroxyphenyl)pyruvate + L-Glutamate (R00734, EC 2.6.1.1, 2.6.1.9). Catalysed by aspartate aminotransferase: BMG03_14945; aspartate aminotransferase: BMG03_00240; histidinol-phosphate aminotransferase: BMG03_12580, BMG03_17700.
- Prephenate => 3-(4-Hydroxyphenyl)pyruvate. Prephenate + NAD+ <=> 3-(4-Hydroxyphenyl)pyruvate + CO2 + NADH + H+ (R01728, EC 1.3.1.12). Catalysed by cyclohexadieny/prephenate dehydrogenase: BMG03_12575.

Name of this pathway: Novobiocin biosynthesis - Thioclava nitratireducens
KEGG pathway thw00401
Class: Metabolism > Biosynthesis of other secondary metabolites
